Coenzyme F0 biosynthesis in Methanobrevibacter cuticularis

Class: Cofactor biosynthesis. Proteins placed by automatic annotation (unreviewed entries).

Member: 5-amino-6-(D-ribitylamino)uracil--L-tyrosine 4-hydroxyphenyl transferase (EC 2.5.1.147). Genes: mqnE (MBCUT_02320, A0A166F6K9)
  5-amino-6-(D-ribitylamino)uracil + L-tyrosine + S-adenosyl-L-methionine = 5-amino-5-(4-hydroxybenzyl)-6-(D-ribitylimino)-5,6-dihydrouracil + 2-iminoacetate + 5'-deoxyadenosine + L-methionine + H(+) [RHEA:55200]
Member: 7,8-didemethyl-8-hydroxy-5-deazariboflavin synthase (EC 4.3.1.32). Genes: cofG (MBCUT_01610, A0A166FHL8)
  5-amino-5-(4-hydroxybenzyl)-6-(D-ribitylimino)-5,6-dihydrouracil + S-adenosyl-L-methionine = 7,8-didemethyl-8-hydroxy-5-deazariboflavin + 5'-deoxyadenosine + L-methionine + NH4(+) + H(+) [RHEA:55204]
